Organism: Natrinema longum. Proteins placed by automatic annotation (unreviewed entries).

Sub-pathway: L-threonine from L-aspartate
Step 1 of 5: aspartate kinase (EC 2.7.2.4). Genes: J0X27_06050 (A0A8A2UCN7)
  L-aspartate + ATP = 4-phospho-L-aspartate + ADP [RHEA:23776]
Step 4 of 5: homoserine kinase (EC 2.7.1.39). Genes: thrB (J0X27_07005, A0A8A2UD25)
  L-homoserine + ATP = O-phospho-L-homoserine + ADP + H(+) [RHEA:13985]
Step 5 of 5: threonine synthase (EC 4.2.3.1). Genes: J0X27_11085 (A0A8A2U6Y2)
  O-phospho-L-homoserine + H2O = L-threonine + phosphate [RHEA:10840]

Not placed at a step:
Other members. Genes: J0X27_13310 (A0A8A2U759)

Pathway: L-threonine biosynthesis (amino-acid biosynthesis) in Natrinema longum.
